L-isoleucine biosynthesis in Antrodiella citrinella

Class: Amino-acid biosynthesis. Proteins placed by automatic annotation (unreviewed entries).

Sub-pathway: 2-oxobutanoate from L-threonine
Step 1 of 1: threonine ammonia-lyase (EC 4.3.1.19). Genes: EUX98_g5797 (A0A4S4MSQ5)
  L-threonine = 2-oxobutanoate + NH4(+) [RHEA:22108]

Sub-pathway: L-isoleucine from 2-oxobutanoate
Step 1 of 4: acetolactate synthase (EC 2.2.1.6). Genes: EUX98_g3087 (A0A4V3XIZ8)
  2 pyruvate + H(+) = (2S)-2-acetolactate + CO2 [RHEA:25249]
Step 2 of 4: ketol-acid reductoisomerase (NADP(+)) (EC 1.1.1.86); ketol-acid reductoisomerase [NAD(P)(+)] (EC 1.1.1.383). Genes: EUX98_g7200 (A0A4S4MMR8)
  (2R)-2,3-dihydroxy-3-methylbutanoate + NADP(+) = (2S)-2-acetolactate + NADPH + H(+) [RHEA:22068]
  (2R,3R)-2,3-dihydroxy-3-methylpentanoate + NADP(+) = (S)-2-ethyl-2-hydroxy-3-oxobutanoate + NADPH + H(+) [RHEA:13493]
Step 3 of 4: dihydroxy-acid dehydratase (EC 4.2.1.9). Genes: EUX98_g8740 (A0A4S4M5L3)
  (2R,3R)-2,3-dihydroxy-3-methylpentanoate = (S)-3-methyl-2-oxopentanoate + H2O [RHEA:27694]
  (2R)-2,3-dihydroxy-3-methylbutanoate = 3-methyl-2-oxobutanoate + H2O [RHEA:24809]

Not placed at a step:
Other members. Genes: EUX98_g3893 (A0A4S4MWG6), EUX98_g124 (A0A4S4N4W1)
